Organism: Quercus lobata
Source: MapMan bin assignment (PLAZA 5.0)

Ubiquitin adaptor protein (10):
- LOC115952917 (TOM1-like protein 6)
- LOC115960251 (TOM1-like protein 4)
- LOC115960391 (ENTH/VHS/GAT family protein)
- LOC115960410 (TOM1-like protein 1)
- QL06p032544
- QL07p010946
- QL10p038923
- QL11p007847
- QL12p029556
- QL12p029562

Deubiquitination (4):
AMSH1, AMSH2, AMSH3, LOC115974437

MapMan bin: Vesicle trafficking > endocytic trafficking > ubiquitylated cargo adaptation
Identifier: 22.4.3
Parent bin: Vesicle trafficking > endocytic trafficking
Child terms with annotated genes: Vesicle trafficking > endocytic trafficking > ubiquitylated cargo adaptation > ubiquitin adaptor protein (TOL) (10); Vesicle trafficking > endocytic trafficking > ubiquitylated cargo adaptation > cargo deubiquitination (4)
